Base excision repair - Bombyx mori (domestic silkworm)
KEGG pathway bmor03410
Organism: Bombyx mori (domestic silkworm) (Eukaryotes > Animals > Insects > Lepidoptera)
The steps and any description are KEGG's general ones. This genome's genes are matched to them by orthology.
Class: Genetic Information Processing > Replication and repair

[Genes]
* Ogg1 (101741017): uncharacterized protein LOC101741017 isoform X2 [K03660; EC 3.2.2.-, 4.2.99.18]
* Smug (101743203): single-strand selective monofunctional uracil-DNA glycosylase isoform X1 [K10800; EC 3.2.2.-]
* 101740063: methyl-CpG-binding domain protein 4 [K10801; EC 3.2.2.-]
* 101735453: trithorax group protein osa isoform X1 [K20813; EC 3.2.2.29]
* 101739740: DNA-(apurinic or apyrimidinic site) endonuclease [K10771; EC 3.1.11.2]
* PNKP (101745006): uncharacterized protein F21D5.5 [K08073; EC 3.1.3.32, 2.7.1.78]
* gkt (101737342): probable tyrosyl-DNA phosphodiesterase [K10862; EC 3.1.4.-]
* Parp1 (100862754): poly [ADP-ribose] polymerase [K24070; EC 2.4.2.30]
* Parg (101743876): poly(ADP-ribose) glycohydrolase [K07759; EC 3.2.1.143]
* 101742248: uncharacterized protein LOC101742248 isoform X4 [K07759; EC 3.2.1.143]
* Aptx (101744383): aprataxin-like protein [K10863; EC 3.6.1.70, 3.6.1.71, 3.6.1.72]
* XRCC1 (101737558): DNA repair protein XRCC1 isoform X1 [K10803]
* tam (101736791): DNA polymerase subunit gamma-1, mitochondrial [K02332; EC 2.7.7.7]
* DNApol-gamma35 (692827): DNA polymerase accessory subunit [K02333]
* DNAlig3 (101739679): DNA ligase 3 [K10776; EC 6.5.1.1]
* PolD1 (101735729): DNA polymerase delta catalytic subunit [K02327; EC 2.7.7.7]
* PolD2 (101745581): DNA polymerase delta subunit 2 [K02328]
* 101742226: DNA polymerase delta subunit 3 [K03504]
* DNApol-epsilon255 (101742003): DNA polymerase epsilon catalytic subunit 1 [K02324; EC 2.7.7.7]
* DNApol-epsilon58 (101735493): DNA polymerase epsilon subunit 2 [K02325; EC 2.7.7.7]
* Chrac-14 (101741556): DNA polymerase epsilon subunit 3 [K02326; EC 2.7.7.7]
* PolE4 (101736457): DNA polymerase epsilon subunit 4 [K03506; EC 2.7.7.7]
* Pcna (692356): proliferating cell nuclear antigen [K04802]
* Gnf1 (101736557): replication factor C subunit 1 [K10754]
* RfC4 (692462): replication factor C subunit 2 [K10755]
* 733023: replication factor C4 [K10755]
* RfC3 (692838): replication factor C (activator 1) 5 [K10756]
* RfC38 (101735712): replication factor C subunit 3 [K10756]
* Fen1 (101741812): flap endonuclease 1 [K04799; EC 3.1.-.-]
* DNAlig1 (101739080): DNA ligase 1 isoform X1 [K10747; EC 6.5.1.1, 6.5.1.6, 6.5.1.7]
